Menaquinone biosynthesis in Pseudomonas syringae

Class: Quinol/quinone metabolism. Proteins placed by automatic annotation (unreviewed entries).

Sub-pathway: menaquinol from 1,4-dihydroxy-2-naphthoate
Step 2 of 2: demethylmenaquinone methyltransferase (EC 2.1.1.163); 2-methoxy-6-polyprenyl-1,4-benzoquinol methylase (EC 2.1.1.201). Genes: ubiE (IV01_10540, A0A085VKX4)
  a 2-demethylmenaquinol + S-adenosyl-L-methionine = a menaquinol + S-adenosyl-L-homocysteine + H(+) [RHEA:42640]
  a 2-methoxy-6-(all-trans-polyprenyl)benzene-1,4-diol + S-adenosyl-L-methionine = a 5-methoxy-2-methyl-3-(all-trans-polyprenyl)benzene-1,4-diol + S-adenosyl-L-homocysteine + H(+) [RHEA:28286]
